L-arginine degradation via ADI pathway in Streptomyces ferrugineus

Class: Amino-acid degradation. Proteins placed by automatic annotation (unreviewed entries).

Sub-pathway: carbamoyl phosphate from L-arginine
Step 1 of 2: arginine deiminase (EC 3.5.3.6). Genes: arcA (IM697_33360, A0A7M2SIB4)
  L-arginine + H2O = L-citrulline + NH4(+) [RHEA:19597]
